Glycerolipid metabolism in Acyrthosiphon pisum
Subsystem of Path2Models BMID000000140327, a genome-scale metabolic model of Acyrthosiphon pisum. It holds 16 reactions and 24 genes.
The model assigns no subsystems; reactions are grouped by the KEGG pathway of their KEGG reaction, so a group may be only a fragment of its pathway. Arrows are two-way because the pipeline did not curate directions.

1. ATP:(R)-glycerate 3-phosphotransferase (MNXR2756_i), EC 2.7.1.31
   H(+) + 3-phospho-D-glycerate + ADP <=> D-glycerate + ATP  (intracellular)
   Genes: LOC100167150

2. D-Glyceraldehyde:NAD+ oxidoreductase (MNXR2740_i), EC 1.2.1.3
   H2O + D-glyceraldehyde + NAD(+) <=> 2 H(+) + NADH(2-) + D-glycerate  (intracellular)
   Genes: Aldh7A1 or LOC100162800 or Aldh

3. Glycerol:NAD+ oxidoreductase (MNXR641_i), EC 1.1.1.1, 1.1.1.2, 1.1.1.21, 1.1.1.6, 1.1.1.72
   H(+) + NADH(2-) + D-glyceraldehyde <=> NAD(+) + alditol  (intracellular)
   Genes: LOC100164695 or LOC100165768

4. ATP:glycerol 3-phosphotransferase (MNXR2771_i), EC 2.7.1.30
   H(+) + sn-glycerol 3-phosphate(2-) + ADP <=> ATP + alditol  (intracellular)
   Genes: LOC100164331

5. Glycerol:NADP+ oxidoreductase (MNXR642_i), EC 1.1.1.1, 1.1.1.2, 1.1.1.21, 1.1.1.72
   H(+) + D-glyceraldehyde + NADPH <=> NADP(+) + alditol  (intracellular)
   Genes: LOC100164695 or LOC100165768

6. sn-glycerol-3-phosphate phosphohydrolase (MNXR2452_i), EC 3.1.3.21
   H2O + sn-glycerol 3-phosphate(2-) <=> alditol + phosphate  (intracellular)
   Genes: LOC100164331

7. triacylglycerol acylhydrolase (MNXR32817_i), EC 3.1.1.3, 3.1.1.34, 3.1.1.79
   H2O + a triacylglycerol <=> H(+) + 1,2-diacyl-sn-glycerol + fatty acid anion  (intracellular)
   Genes: LOC100163959

8. 1,2-diacyl-sn-glycerol 3-phosphate phosphohydrolase (MNXR4097_i), EC 3.1.3.4, 3.1.3.81
   1,2-diacyl-sn-glycerol + phosphate <=> a 1,2-diacylglycerol-3-phosphate + H2O  (intracellular)
   Genes: Lpin or Ppap2a or LOC100165537 or LOC100160810 or LOC100163089 or LOC100163751 or LOC100166369

9. acyl-CoA:1-acyl-sn-glycerol-3-phosphate 2-O-acyltransferase (MNXR7806_i), EC 2.3.1.51
   a 1,2-diacylglycerol-3-phosphate + CoA <=> 1-acyl-sn-glycerol 3-phosphate + acyl-CoA  (intracellular)
   Genes: LOC100159955 or LOC100167870 or LOC100168459 or LOC100168710

10. ATP:acylglycerol 3-phosphotransferase (MNXR56149_i), EC 2.7.1.94
   H(+) + 1-acyl-sn-glycerol 3-phosphate + ADP <=> a monoacylglycerol + ATP  (intracellular)
   Genes: LOC100165096

11. 1,2-diacyl-sn-glycerol acylhydrolase (MNXR26420_i), EC 3.1.1.-, 3.1.1.3, 3.1.1.79
   H2O + 1,2-diacyl-sn-glycerol <=> H(+) + a monoacylglycerol + fatty acid anion  (intracellular)
   Genes: LOC100163959

12. acyl-CoA:sn-glycerol-3-phosphate 1-O-acyltransferase (MNXR6027_i), EC 2.3.1.15
   CoA + 1-acyl-sn-glycerol 3-phosphate <=> acyl-CoA + sn-glycerol 3-phosphate(2-)  (intracellular)
   Genes: mino or Gpat4

13. acyl-CoA:1,2-diacyl-sn-glycerol O-acyltransferase (MNXR5828_i), EC 2.3.1.20
   CoA + a triacylglycerol <=> acyl-CoA + 1,2-diacyl-sn-glycerol  (intracellular)
   Genes: LOC100163959

14. ATP:1,2-diacylglycerol 3-phosphotransferase (MNXR1417_i), EC 2.7.1.107
   H(+) + a 1,2-diacylglycerol-3-phosphate + ADP <=> ATP + 1,2-diacyl-sn-glycerol  (intracellular)
   Genes: LOC100160810 or LOC100163089 or LOC100163751 or LOC100166369 or Lpin or Ppap2a or LOC100165537

15. ATP:glycerone phosphotransferase (MNXR1537_i), EC 2.7.1.29
   H(+) + ADP + glycerone phosphate <=> ATP + glycerone  (intracellular)
   Genes: LOC100162851

16. Digalactosyl-diacylglycerol galactohydrolase (MNXR36039_i), EC 3.2.1.22
   3-[alpha-D-galactosyl-(1->6)-beta-D-galactosyl]-1,2-diacyl-sn-glycerol + H2O <=> D-galactopyranose + 1,2-diacyl-3-beta-D-galactosyl-sn-glycerol  (intracellular)
   Genes: LOC100168844